L-phenylalanine biosynthesis in Streptomyces malaysiensis

Class: Amino-acid biosynthesis. Proteins placed by automatic annotation (unreviewed entries).

Sub-pathway: phenylpyruvate from prephenate
Step 1 of 1: prephenate dehydratase (EC 4.2.1.51). Genes: SMF913_14605 (A0A2J7ZE62)
  prephenate + H(+) = 3-phenylpyruvate + CO2 + H2O [RHEA:21648]
